# RNA biosynthesis > RNA polymerase II-dependent transcription > RNA polymerase-II assembly and nuclear import > nuclear import factor (GPN3)

Organism: Oryza alta
Source: MapMan bin assignment (PLAZA 5.0)

Genes assigned to this bin (2):
- GWHGAZTO026350
- GWHGAZTO076271

Identifier: 15.3.1.5
Parent bin: RNA biosynthesis > RNA polymerase II-dependent transcription > RNA polymerase-II assembly and nuclear import
